# Fatty acid biosynthesis - Gigantopelta aegis (peltospirid snail)
KEGG pathway gae00061
Organism: Gigantopelta aegis (peltospirid snail) (Eukaryotes > Animals > other Protostomes > Mollusks)
Projected from a reference pathway through KEGG orthologs, so not all of it need apply to this organism.
Class: Metabolism > Lipid metabolism

[Fatty acid biosynthesis, elongation (module M00083, complete in this genome)]
1. Acetyl-[acyl-carrier protein] + Malonyl-[acyl-carrier protein] => Acetoacetyl-[acp]. Acetyl-[acyl-carrier protein] + Malonyl-[acyl-carrier protein] <=> Acetoacetyl-[acp] + CO2 + Acyl-carrier protein (R04355, EC 2.3.1.179, 2.3.1.85). Catalysed by fatty acid synthase, animal type: 121378992, 121387861; 3-oxoacyl-[acyl-carrier-protein] synthase II: 121367747.
2. Acetoacetyl-[acp] <=> (3R)-3-Hydroxybutanoyl-[acyl-carrier protein]. (3R)-3-Hydroxybutanoyl-[acyl-carrier protein] + NADP+ <=> Acetoacetyl-[acp] + NADPH + H+ (R04533, EC 2.3.1.85). Catalysed by fatty acid synthase, animal type: 121378992, 121387861.
3. (3R)-3-Hydroxybutanoyl-[acyl-carrier protein] <=> But-2-enoyl-[acyl-carrier protein]. (3R)-3-Hydroxybutanoyl-[acyl-carrier protein] <=> But-2-enoyl-[acyl-carrier protein] + H2O (R04428, EC 2.3.1.85). Catalysed by fatty acid synthase, animal type: 121378992, 121387861.
4. But-2-enoyl-[acyl-carrier protein] <=> Butyryl-[acp]. Butyryl-[acp] + NADP+ <=> But-2-enoyl-[acyl-carrier protein] + NADPH + H+ (R04430, EC 2.3.1.85, 1.3.1.-). Catalysed by fatty acid synthase, animal type: 121378992, 121387861; mitochondrial enoyl-[acyl-carrier protein] reductase / trans-2-enoyl-CoA reductase: 121372223.
5. Butyryl-[acp] + Malonyl-[acyl-carrier protein] => 3-Oxohexanoyl-[acp]. Butyryl-[acp] + Malonyl-[acyl-carrier protein] <=> 3-Oxohexanoyl-[acp] + CO2 + Acyl-carrier protein (R04952, EC 2.3.1.179, 2.3.1.85). Catalysed by fatty acid synthase, animal type: 121378992, 121387861; 3-oxoacyl-[acyl-carrier-protein] synthase II: 121367747.
6. 3-Oxohexanoyl-[acp] <=> (3R)-3-Hydroxyhexanoyl-[acyl-carrier protein]. (3R)-3-Hydroxyhexanoyl-[acyl-carrier protein] + NADP+ <=> 3-Oxohexanoyl-[acp] + NADPH + H+ (R04953, EC 2.3.1.85). Catalysed by fatty acid synthase, animal type: 121378992, 121387861.
7. (3R)-3-Hydroxyhexanoyl-[acyl-carrier protein] <=> trans-Hex-2-enoyl-[acp]. (3R)-3-Hydroxyhexanoyl-[acyl-carrier protein] <=> trans-Hex-2-enoyl-[acp] + H2O (R04954, EC 2.3.1.85). Catalysed by fatty acid synthase, animal type: 121378992, 121387861.
8. trans-Hex-2-enoyl-[acp] <=> Hexanoyl-[acp]. Hexanoyl-[acp] + NADP+ <=> trans-Hex-2-enoyl-[acp] + NADPH + H+ (R04956, EC 2.3.1.85, 1.3.1.-). Catalysed by fatty acid synthase, animal type: 121378992, 121387861; mitochondrial enoyl-[acyl-carrier protein] reductase / trans-2-enoyl-CoA reductase: 121372223.
9. Hexanoyl-[acp] + Malonyl-[acyl-carrier protein] => 3-Oxooctanoyl-[acp]. Hexanoyl-[acp] + Malonyl-[acyl-carrier protein] <=> 3-Oxooctanoyl-[acp] + CO2 + Acyl-carrier protein (R04957, EC 2.3.1.179, 2.3.1.85). Catalysed by fatty acid synthase, animal type: 121378992, 121387861; 3-oxoacyl-[acyl-carrier-protein] synthase II: 121367747.
10. 3-Oxooctanoyl-[acp] <=> (3R)-3-Hydroxyoctanoyl-[acyl-carrier protein]. (3R)-3-Hydroxyoctanoyl-[acyl-carrier protein] + NADP+ <=> 3-Oxooctanoyl-[acp] + NADPH + H+ (R04536, EC 2.3.1.85). Catalysed by fatty acid synthase, animal type: 121378992, 121387861.
11. (3R)-3-Hydroxyoctanoyl-[acyl-carrier protein] <=> trans-Oct-2-enoyl-[acp]. (3R)-3-Hydroxyoctanoyl-[acyl-carrier protein] <=> trans-Oct-2-enoyl-[acp] + H2O (R04537, EC 2.3.1.85). Catalysed by fatty acid synthase, animal type: 121378992, 121387861.
12. trans-Oct-2-enoyl-[acp] <=> Octanoyl-[acp]. Octanoyl-[acp] + NADP+ <=> trans-Oct-2-enoyl-[acp] + NADPH + H+ (R04959, EC 2.3.1.85, 1.3.1.-). Catalysed by fatty acid synthase, animal type: 121378992, 121387861; mitochondrial enoyl-[acyl-carrier protein] reductase / trans-2-enoyl-CoA reductase: 121372223.
13. Octanoyl-[acp] + Malonyl-[acyl-carrier protein] => 3-Oxodecanoyl-[acp]. Octanoyl-[acp] + Malonyl-[acyl-carrier protein] <=> 3-Oxodecanoyl-[acp] + CO2 + Acyl-carrier protein (R04960, EC 2.3.1.179, 2.3.1.85). Catalysed by fatty acid synthase, animal type: 121378992, 121387861; 3-oxoacyl-[acyl-carrier-protein] synthase II: 121367747.
14. 3-Oxodecanoyl-[acp] <=> (3R)-3-Hydroxydecanoyl-[acyl-carrier protein]. (3R)-3-Hydroxydecanoyl-[acyl-carrier protein] + NADP+ <=> 3-Oxodecanoyl-[acp] + NADPH (R04534, EC 2.3.1.85). Catalysed by fatty acid synthase, animal type: 121378992, 121387861.
15. (3R)-3-Hydroxydecanoyl-[acyl-carrier protein] <=> trans-Dec-2-enoyl-[acp]. (3R)-3-Hydroxydecanoyl-[acyl-carrier protein] <=> trans-Dec-2-enoyl-[acp] + H2O (R04535, EC 2.3.1.85). Catalysed by fatty acid synthase, animal type: 121378992, 121387861.
16. trans-Dec-2-enoyl-[acp] <=> Decanoyl-[acp]. Decanoyl-[acp] + NADP+ <=> trans-Dec-2-enoyl-[acp] + NADPH + H+ (R04962, EC 2.3.1.85, 1.3.1.-). Catalysed by fatty acid synthase, animal type: 121378992, 121387861; mitochondrial enoyl-[acyl-carrier protein] reductase / trans-2-enoyl-CoA reductase: 121372223.
17. Decanoyl-[acp] + Malonyl-[acyl-carrier protein] => 3-Oxododecanoyl-[acp]. Decanoyl-[acp] + Malonyl-[acyl-carrier protein] <=> 3-Oxododecanoyl-[acp] + CO2 + Acyl-carrier protein (R04963, EC 2.3.1.179, 2.3.1.85). Catalysed by fatty acid synthase, animal type: 121378992, 121387861; 3-oxoacyl-[acyl-carrier-protein] synthase II: 121367747.
18. 3-Oxododecanoyl-[acp] <=> (3R)-3-Hydroxydodecanoyl-[acyl-carrier protein]. (3R)-3-Hydroxydodecanoyl-[acyl-carrier protein] + NADP+ <=> 3-Oxododecanoyl-[acp] + NADPH + H+ (R04964, EC 2.3.1.85). Catalysed by fatty acid synthase, animal type: 121378992, 121387861.
19. (3R)-3-Hydroxydodecanoyl-[acyl-carrier protein] <=> trans-Dodec-2-enoyl-[acp]. (3R)-3-Hydroxydodecanoyl-[acyl-carrier protein] <=> trans-Dodec-2-enoyl-[acp] + H2O (R04965, EC 2.3.1.85). Catalysed by fatty acid synthase, animal type: 121378992, 121387861.
20. trans-Dodec-2-enoyl-[acp] <=> Dodecanoyl-[acyl-carrier protein]. Dodecanoyl-[acyl-carrier protein] + NADP+ <=> trans-Dodec-2-enoyl-[acp] + NADPH + H+ (R04725, EC 2.3.1.85, 1.3.1.-). Catalysed by fatty acid synthase, animal type: 121378992, 121387861; mitochondrial enoyl-[acyl-carrier protein] reductase / trans-2-enoyl-CoA reductase: 121372223.
21. Dodecanoyl-[acyl-carrier protein] + Malonyl-[acyl-carrier protein] => 3-Oxotetradecanoyl-[acp]. Dodecanoyl-[acyl-carrier protein] + Malonyl-[acyl-carrier protein] <=> 3-Oxotetradecanoyl-[acp] + CO2 + Acyl-carrier protein (R04726, EC 2.3.1.179, 2.3.1.85). Catalysed by fatty acid synthase, animal type: 121378992, 121387861; 3-oxoacyl-[acyl-carrier-protein] synthase II: 121367747.
22. 3-Oxotetradecanoyl-[acp] <=> (3R)-3-Hydroxytetradecanoyl-[acyl-carrier protein]. (3R)-3-Hydroxytetradecanoyl-[acyl-carrier protein] + NADP+ <=> 3-Oxotetradecanoyl-[acp] + NADPH + H+ (R04566, EC 2.3.1.85). Catalysed by fatty acid synthase, animal type: 121378992, 121387861.
23. (3R)-3-Hydroxytetradecanoyl-[acyl-carrier protein] <=> trans-Tetradec-2-enoyl-[acp]. (3R)-3-Hydroxytetradecanoyl-[acyl-carrier protein] <=> trans-Tetradec-2-enoyl-[acp] + H2O (R04568, EC 2.3.1.85). Catalysed by fatty acid synthase, animal type: 121378992, 121387861.
24. trans-Tetradec-2-enoyl-[acp] <=> Tetradecanoyl-[acp]. Tetradecanoyl-[acp] + NADP+ <=> trans-Tetradec-2-enoyl-[acp] + NADPH + H+ (R04967, EC 2.3.1.85, 1.3.1.-). Catalysed by fatty acid synthase, animal type: 121378992, 121387861; mitochondrial enoyl-[acyl-carrier protein] reductase / trans-2-enoyl-CoA reductase: 121372223.
25. Tetradecanoyl-[acp] + Malonyl-[acyl-carrier protein] => 3-Oxohexadecanoyl-[acp]. Tetradecanoyl-[acp] + Malonyl-[acyl-carrier protein] <=> 3-Oxohexadecanoyl-[acp] + CO2 + Acyl-carrier protein (R04968, EC 2.3.1.179, 2.3.1.85). Catalysed by fatty acid synthase, animal type: 121378992, 121387861; 3-oxoacyl-[acyl-carrier-protein] synthase II: 121367747.
26. 3-Oxohexadecanoyl-[acp] <=> (3R)-3-Hydroxypalmitoyl-[acyl-carrier protein]. (3R)-3-Hydroxypalmitoyl-[acyl-carrier protein] + NADP+ <=> 3-Oxohexadecanoyl-[acp] + NADPH + H+ (R04543, EC 2.3.1.85). Catalysed by fatty acid synthase, animal type: 121378992, 121387861.
27. (3R)-3-Hydroxypalmitoyl-[acyl-carrier protein] <=> trans-Hexadec-2-enoyl-[acp]. (3R)-3-Hydroxypalmitoyl-[acyl-carrier protein] <=> trans-Hexadec-2-enoyl-[acp] + H2O (R04544, EC 2.3.1.85). Catalysed by fatty acid synthase, animal type: 121378992, 121387861.
28. trans-Hexadec-2-enoyl-[acp] <=> Hexadecanoyl-[acp]. Hexadecanoyl-[acp] + NADP+ <=> trans-Hexadec-2-enoyl-[acp] + NADPH + H+ (R04970, EC 2.3.1.85, 1.3.1.-). Catalysed by fatty acid synthase, animal type: 121378992, 121387861; mitochondrial enoyl-[acyl-carrier protein] reductase / trans-2-enoyl-CoA reductase: 121372223.

[Fatty acid biosynthesis, initiation (module M00082, complete in this genome)]
1. Acetyl-CoA <=> Malonyl-CoA. ATP + Acetyl-CoA + HCO3- <=> ADP + Orthophosphate + Malonyl-CoA (R00742, EC 6.4.1.2). Catalysed by acetyl-CoA carboxylase / biotin carboxylase 1: 121370690.
2. Malonyl-CoA => Malonyl-[acyl-carrier protein]. Malonyl-CoA + Acyl-carrier protein <=> CoA + Malonyl-[acyl-carrier protein] (R01626, EC 2.3.1.39, 2.3.1.85). Catalysed by [acyl-carrier-protein] S-malonyltransferase: 121388470; fatty acid synthase, animal type: 121378992, 121387861.
3. From the substrate of step 1: Acetyl-CoA => Acetyl-[acyl-carrier protein]. Acetyl-CoA + Acyl-carrier protein <=> CoA + Acetyl-[acyl-carrier protein] (R01624, EC 2.3.1.85). Catalysed by fatty acid synthase, animal type: 121378992, 121387861.
4. Acetyl-[acyl-carrier protein] + Malonyl-[acyl-carrier protein] => Acetoacetyl-[acp]. Reaction R04355 (121378992, 121387861, 121367747), as in step 1 of module M00083.

[Further reactions]
- Hexadecanoic acid => Palmitoyl-CoA. ATP + Hexadecanoic acid + CoA <=> AMP + Palmitoyl-CoA + Diphosphate (R01280, EC 6.2.1.3). Catalysed by long-chain-fatty-acid---CoA ligase: 121374671, 121376880, 121378613, 121378906, 121379290, 121379969; long-chain-fatty-acid---CoA ligase: 121387085, 121391886.
- Acyl-[acyl-carrier protein] + Malonyl-[acyl-carrier protein] => 3-Oxoacyl-[acyl-carrier protein]. Acyl-[acyl-carrier protein] + Malonyl-[acyl-carrier protein] <=> 3-Oxoacyl-[acyl-carrier protein] + CO2 + Acyl-carrier protein (R02768, EC 2.3.1.179). Catalysed by 3-oxoacyl-[acyl-carrier-protein] synthase II: 121367747.
- trans-2,3-Dehydroacyl-[acyl-carrier protein] <=> Acyl-[acyl-carrier protein]. Acyl-[acyl-carrier protein] + NADP+ <=> trans-2,3-Dehydroacyl-[acyl-carrier protein] + NADPH + H+ (R01404, EC 1.3.1.-). Catalysed by fatty acid synthase, animal type: 121378992, 121387861; mitochondrial enoyl-[acyl-carrier protein] reductase / trans-2-enoyl-CoA reductase: 121372223.
- Hexadecanoyl-[acp] + Malonyl-[acyl-carrier protein] => 3-Oxostearoyl-[acp]. Hexadecanoyl-[acp] + Malonyl-[acyl-carrier protein] <=> 3-Oxostearoyl-[acp] + Acyl-carrier protein + CO2 (R07762, EC 2.3.1.179). Catalysed by 3-oxoacyl-[acyl-carrier-protein] synthase II: 121367747.
- Octanoyl-[acp] => Octanoic acid. Octanoyl-[acp] + H2O <=> Acyl-carrier protein + Octanoic acid (R08157, EC 3.1.2.21). Catalysed by medium-chain acyl-[acyl-carrier-protein] hydrolase: 121384619.
- Decanoyl-[acp] => Decanoic acid. Decanoyl-[acp] + H2O <=> Acyl-carrier protein + Decanoic acid (R08158, EC 3.1.2.21). Catalysed by medium-chain acyl-[acyl-carrier-protein] hydrolase: 121384619.
- Dodecanoyl-[acyl-carrier protein] => Dodecanoic acid. Dodecanoyl-[acyl-carrier protein] + H2O <=> Acyl-carrier protein + Dodecanoic acid (R04014, EC 3.1.2.21). Catalysed by medium-chain acyl-[acyl-carrier-protein] hydrolase: 121384619.
- Tetradecanoyl-[acp] => Tetradecanoic acid. Tetradecanoyl-[acp] + H2O <=> Acyl-carrier protein + Tetradecanoic acid (R08159, EC 3.1.2.14). Catalysed by fatty acid synthase, animal type: 121378992, 121387861.
- Hexadecanoyl-[acp] => Hexadecanoic acid. Hexadecanoyl-[acp] + H2O <=> Acyl-carrier protein + Hexadecanoic acid (R01706, EC 2.3.1.85). Catalysed by fatty acid synthase, animal type: 121378992, 121387861.
- Malonyl-CoA + Acetyl-CoA => Long-chain fatty acid. Acetyl-CoA + n Malonyl-CoA + 2n NADPH + 2n H+ <=> Long-chain fatty acid + n CO2 + 2n NADP+ + (n+1) CoA + n H2O (R05188, EC 2.3.1.85). Catalysed by fatty acid synthase, animal type: 121378992, 121387861.
- Long-chain fatty acid => Long-chain acyl-CoA. ATP + Long-chain fatty acid + CoA <=> AMP + Diphosphate + Long-chain acyl-CoA (R00390, EC 6.2.1.3). Catalysed by long-chain-fatty-acid---CoA ligase: 121374671, 121376880, 121378613, 121378906, 121379290, 121379969; long-chain-fatty-acid---CoA ligase: 121387085, 121391886.
- Malonate => Malonyl-CoA. ATP + Malonate + CoA <=> AMP + Diphosphate + Malonyl-CoA (R12300, EC 6.2.1.76, 6.2.1.-). Catalysed by malonyl-CoA/methylmalonyl-CoA synthetase: 121388950.
- Long-chain acyl-[acyl-carrier protein] => Long-chain fatty acid. Long-chain acyl-[acyl-carrier protein] + H2O <=> Acyl-carrier protein + Long-chain fatty acid (R12329, EC 3.1.2.21). Catalysed by medium-chain acyl-[acyl-carrier-protein] hydrolase: 121384619.

[Other genes on the map]
- 121366790: 3-oxoacyl-[acyl-carrier-protein] reductase FabG-like [K13370; EC 1.1.1.62, 1.1.1.239]
- 121384358: estradiol 17-beta-dehydrogenase 8-like [K13370; EC 1.1.1.62, 1.1.1.239]

[Modules complete in this genome]
- beta-Oxidation, acyl-CoA synthesis (M00086)
- Fatty acid biosynthesis, initiation (M00082)
- Fatty acid biosynthesis, elongation (M00083)
